Organism: Cucumis sativus L.
Source: MapMan bin assignment (PLAZA 5.0)

Genes assigned to this bin (2):
- CsaV3_2G021100
- CsaV3_5G036020

MapMan bin: RNA processing > RNA chaperone activities > RNA chaperone (RZ1)
Identifier: 16.7.2
Parent bin: RNA processing > RNA chaperone activities
